Pentose and glucuronate interconversions - Stenotrophomonas forensis
KEGG pathway sfoe00040
Organism: Stenotrophomonas forensis (Prokaryotes > Bacteria > other Gammaproteobacteria > Stenotrophomonas)
The steps and any description are KEGG's general ones. This genome's genes are matched to them by orthology.
Only part of this genome's gene assignments is listed here.
Class: Metabolism > Carbohydrate metabolism

Reactions
D-Glucose 1-phosphate => UDP-glucose. UTP + D-Glucose 1-phosphate <=> Diphosphate + UDP-glucose (R00289, EC 2.7.7.9). Catalysed by UTP--glucose-1-phosphate uridylyltransferase: galU (K5L94_09860).
D-Ribulose 5-phosphate <=> D-Xylulose 5-phosphate (R01529, EC 5.1.3.1). Catalysed by ribulose-phosphate 3-epimerase: rpe (K5L94_20410).
